# Aflatoxin biosynthesis - Colletotrichum lupini
KEGG pathway clup00254
Organism: Colletotrichum lupini (Eukaryotes > Fungi > Ascomycetes > Sordariomycetes)
Projected from a reference pathway through KEGG orthologs, so not all of it need apply to this organism.
Only part of this genome's gene assignments is listed here.
Class: Metabolism > Biosynthesis of other secondary metabolites

## Reactions
* Norsolorinic acid => (1'S)-Averantin. (1'S)-Averantin + NADP+ <=> Norsolorinic acid + NADPH + H+ (R10309, EC 1.1.1.349). Catalysed by norsolorinic acid ketoreductase: CLUP02_11195, CLUP02_13454, CLUP02_15568.
* Versicolorin A <=> 6-Demethylsterigmatocystin (R10481). Catalysed by sterigmatocystin biosynthesis cytochrome P450 monooxygenase: CLUP02_08962.
* Versicolorin B <=> Dihydrodemethylsterigmatocystin (R10480). Catalysed by sterigmatocystin biosynthesis cytochrome P450 monooxygenase: CLUP02_08962.
* Acetyl-CoA => Malonyl-CoA. ATP + Acetyl-CoA + HCO3- <=> ADP + Orthophosphate + Malonyl-CoA (R00742, EC 6.4.1.2). Catalysed by acetyl-CoA carboxylase / biotin carboxylase 1: CLUP02_04497.
